Pathway: Atrazine degradation - Mycolicibacter terrae
KEGG pathway mter00791
Organism: Mycolicibacter terrae (Prokaryotes > Bacteria > Actinomycetota > Mycolicibacter)
Genes are placed on KEGG's reference pathway by orthology. The organism may not use every step.
Class: Metabolism > Xenobiotics biodegradation and metabolism

Reactions:
  Urea => Urea-1-carboxylate. ATP + Urea + HCO3- <=> ADP + Orthophosphate + Urea-1-carboxylate (R00774, EC 6.3.4.6). Catalysed by urea/guanidine carboxylase: 4434518_02609.
  ATP + Guanidine + HCO3- <=> ADP + Orthophosphate + Carboxyguanidine (R13626, EC 6.3.4.26). Catalysed by urea/guanidine carboxylase: 4434518_02609.
  Carboxyguanidine + H2O <=> Urea-1-carboxylate + Ammonia (R13628, EC 3.5.1.140). Catalysed by carboxyguanidine deiminase: 4434518_02611; carboxyguanidine deiminase: 4434518_02610.
